Spermidine biosynthesis in Achromobacter anxifer

Class: Amine and polyamine biosynthesis. Proteins placed by automatic annotation (unreviewed entries).

Sub-pathway: spermidine from putrescine
Step 1 of 1: spermidine synthase (EC 2.5.1.16). Genes: speE_3 (LMG26858_04232, A0A6S7E8T7)
  S-adenosyl 3-(methylsulfanyl)propylamine + putrescine = S-methyl-5'-thioadenosine + spermidine + H(+) [RHEA:12721]
